cGMP-PKG signaling pathway - Carlito syrichta (Philippine tarsier)
KEGG pathway csyr04022
Organism: Carlito syrichta (Philippine tarsier) (Eukaryotes > Animals > Mammals > Primates)
The steps and any description are KEGG's general ones. This genome's genes are matched to them by orthology.
Class: Environmental Information Processing > Signal transduction

[Interactions and regulation (reference wiring, genes placed by orthology)]
  AGTR1 group (AGTR1, EDNRA, EDNRB, ADRA1A, ADRA1B, ADRA1D, ADRA2A, ADRA2B) activates 103258399 [GNAQ]/103252789 [GNA11] and GNA12/GNA13.
  AGTR1 group indirectly activates TRPC6.
  103258399 [GNAQ]/103252789 [GNA11] activates PLCB1 group (PLCB1, PLCB4, PLCB2, PLCB3).
  PLCB1 group activates D-myo-Inositol 1,4,5-trisphosphate.
  D-myo-Inositol 1,4,5-trisphosphate activates ITPR2/ITPR3/103256992 [ITPR1].
  GNA12/GNA13 indirectly activates RHOA/103253660 [RHOA].
  RHOA/103253660 [RHOA] activates ROCK1/ROCK2.
  ROCK1/ROCK2 inhibits PPP1CA group (PPP1CA, PPP1CB, PPP1CC, PPP1R12A, 103252205 [PPP1C]) by phosphorylation.
  PPP1CA group inhibits MYL9/103249472 [MYL9] by phosphorylation.
  PPP3CA group (PPP3CA, PPP3CC, PPP3CB, PPP3R2, PPP3R1) activates NFATC1 group (NFATC1, NFATC2, NFATC3, NFATC4) by dephosphorylation.
  NFATC1 group binds MEF2A/MEF2C/MEF2D and the complex of GATA4 + SRF.
  NFATC1 group induces expression of 103270244 [MYH6_7]/103270245 [MYH6_7], NPPB and TRPC6.
  Calcium cation activates CALML4 group (CALML4, CALML6, 103250483 [CALM], 103252808 [CALM], 103255950 [CALM], 103257967 [CALM], 103261438 [CALM], 103268605 [CALM]).
  CALML4 group activates MYLK4/MYLK3/MYLK2.
  MYLK4/MYLK3/MYLK2 activates MYL9/103249472 [MYL9] by phosphorylation.
  NPPA activates 103261740 [NPR1].
  103261740 [NPR1] activates 3',5'-Cyclic GMP.
  3',5'-Cyclic GMP activates PRKG2/103275000 [PRKG1], CNGA1/CNGB1 and PDE2A.
  3',5'-Cyclic GMP inhibits PDE3A/PDE3B.
  PRKG2/103275000 [PRKG1] activates SLC8A1/103253083 [SLC8A]/103254394 [SLC8A], ATP1A4 group (ATP1A4, ATP1A3, ATP1A1, ATP1B2, ATP1B1, ATP1B4, FXYD2, 103261102 [ATP1A]) and ATP2B3 group (ATP2B3, ATP2B1, ATP2B2, ATP2B4).
  PRKG2/103275000 [PRKG1] indirectly activates 103272114 [PRKCE].
  PRKG2/103275000 [PRKG1] activates KCNMA1 group (KCNMA1, KCNMB1, KCNMB2, KCNMB3, KCNMB4), RGS2, GTF2I, IRAG1, PLN, CREB1 group (CREB1, ATF2, ATF4, CREB3L3, CREB3L4, CREB3L2, CREB3L1, CREB3, CREB5, ATF6B), VASP, RAF1 and PPP1CA group by phosphorylation.
  PRKG2/103275000 [PRKG1] inhibits TRPC6, CACNA1C group (CACNA1C, CACNA1D, CACNA1F, CACNA1S) and PLCB1 group by phosphorylation.
  RGS2 indirectly inhibits 103258399 [GNAQ]/103252789 [GNA11].
  KCNMA1 group inhibits CACNA1C group.
  IRAG1 inhibits ITPR2/ITPR3/103256992 [ITPR1].
  PLN binds ATP2A1/ATP2A3/ATP2A2.
  103272114 [PRKCE] activates KCNJ8.
  RAF1 activates MAP2K1/103251709 [MAP2K2] by phosphorylation.
  MAP2K1/103251709 [MAP2K2] activates MAPK1/MAPK3 by phosphorylation.
  NPPB activates 103261740 [NPR1].
  NPPC activates NPR2.
  NPR2 activates 3',5'-Cyclic GMP.
  ADCY2 group (ADCY2, ADCY3, ADCY4, ADCY5, ADCY6, ADCY7, ADCY8, ADCY9) activates 3',5'-Cyclic AMP.
  Hydrogen peroxide indirectly activates 103272114 [PRKCE].
  103272114 [PRKCE] inhibits VDAC1 group (VDAC1, VDAC2, VDAC3, SLC25A4, SLC25A5, 103268812 [SLC25A4S], 103254788 [PPIF], 103258177 [PPIF]).
  KNG1 activates BDKRB2.
  BDKRB2 activates GNAI2/GNAI3/GNAI1.
  GNAI2/GNAI3/GNAI1 activates PIK3CG/PIK3R6/PIK3R5.
  PIK3CG/PIK3R6/PIK3R5 activates AKT1/AKT2/103254239 [AKT].
  AKT1/AKT2/103254239 [AKT] activates NOS3 by phosphorylation.
  NOS3 activates Nitric oxide.
  Nitric oxide activates GUCY1A1 group (GUCY1A1, GUCY1B1, 103250785 [GUCY1A], 103268507 [GUCY1B]).
  GUCY1A1 group activates 3',5'-Cyclic GMP.
  Adenosine activates ADORA1/ADORA3.
  ADORA1/ADORA3 activates GNAI2/GNAI3/GNAI1.
  OPRD1 activates GNAI2/GNAI3/GNAI1.
  INSR activates IRS1/IRS4.
  IRS1/IRS4 activates PIK3CG/PIK3R6/PIK3R5.
  ADRB2/ADRB3 activates GNAI2/GNAI3/GNAI1.
  GNAI2/GNAI3/GNAI1 activates NOS3.

[Genes]
  MYLK4 (103256318): myosin light chain kinase family member 4 [K00907; EC 2.7.11.18]
  MYLK3 (103257292): myosin light chain kinase 3 [K00907; EC 2.7.11.18]
  MYLK2 (103258482): myosin light chain kinase 2, skeletal/cardiac muscle [K00907; EC 2.7.11.18]
  FXYD2 (103255684): sodium/potassium-transporting ATPase subunit gamma [K01538]
  ATP1A4 (103261101): sodium/potassium-transporting ATPase subunit alpha-4 [K01539; EC 7.2.2.13]
  103261102: sodium/potassium-transporting ATPase subunit alpha-2 isoform X1 [K01539; EC 7.2.2.13]
  ATP1A3 (103269847): sodium/potassium-transporting ATPase subunit alpha-3 [K01539; EC 7.2.2.13]
  ATP1A1 (103276099): sodium/potassium-transporting ATPase subunit alpha-1 [K01539; EC 7.2.2.13]
  ATP1B2 (103264638): sodium/potassium-transporting ATPase subunit beta-2 isoform X2 [K01540]
  ATP1B1 (103272428): sodium/potassium-transporting ATPase subunit beta-1 isoform X1 [K01540]
  ATP1B4 (103275208): protein ATP1B4 isoform X1 [K01540]
  103250483: calmodulin-like isoform X3 [K02183]
  103252808: calmodulin isoform X1 [K02183]
  103255950: calmodulin-like [K02183]
  103257967: calmodulin-like [K02183]
  103261438: calmodulin-like [K02183]
  CALML4 (103264241): LOW QUALITY PROTEIN: calmodulin-like protein 4 [K02183]
  103268605: calmodulin isoform X3 [K02183]
  CALML6 (103274844): calmodulin-like protein 6 [K02183]
  GTF2I (103250589): transcription initiation factor TFII-I [K03121]
  KNG1 (103258701): kininogen-1 isoform X1 [K03898]
  BDKRB2 (103254072): B2 bradykinin receptor [K03916]
  ADRA1A (103263403): alpha-1A adrenergic receptor isoform X1 [K04135]
  ADRA1B (103259992): adrenergic receptor alpha-1B [K04136]
  ADRA1D (103251822): adrenergic receptor alpha-1D [K04137]
  ADRA2A (103257221): adrenergic receptor alpha-2A [K04138]
  ADRA2B (103261413): adrenergic receptor alpha-2B [K04139]
  ADRB2 (103266757): beta-2 adrenergic receptor [K04142]
  ADRB3 (103274964): beta-3 adrenergic receptor [K04143]
  AGTR1 (103275580): type-1 angiotensin II receptor [K04166]
  EDNRA (103267454): endothelin-1 receptor isoform X1 [K04197]
  EDNRB (103267317): endothelin receptor type B [K04198]
  OPRD1 (103266470): delta-type opioid receptor [K04213]
  ADORA1 (103262817): adenosine receptor A1 [K04265]
  ADORA3 (103271455): adenosine receptor A3 [K04268]
  GNA12 (103254023): guanine nucleotide-binding protein subunit alpha-12 [K04346]
  PPP3CA (103263669): serine/threonine-protein phosphatase 2B catalytic subunit alpha isoform isoform X1 [K04348; EC 3.1.3.16]
  PPP3CC (103265906): serine/threonine-protein phosphatase 2B catalytic subunit gamma isoform isoform X1 [K04348; EC 3.1.3.16]
  PPP3CB (103266637): serine/threonine-protein phosphatase 2B catalytic subunit beta isoform isoform X1 [K04348; EC 3.1.3.16]
  RAF1 (103263745): RAF proto-oncogene serine/threonine-protein kinase isoform X3 [K04366; EC 2.7.11.1]
  MAP2K1 (103277453): dual specificity mitogen-activated protein kinase kinase 1 [K04368; EC 2.7.12.2]
  103251709: dual specificity mitogen-activated protein kinase kinase 2 [K04369; EC 2.7.12.2]
  MAPK1 (103265435): mitogen-activated protein kinase 1 isoform X1 [K04371; EC 2.7.11.24]
  MAPK3 (103274188): mitogen-activated protein kinase 3 [K04371; EC 2.7.11.24]
  ATF4 (103267309): cyclic AMP-dependent transcription factor ATF-4 isoform X2 [K04374]
  SRF (103268563): serum response factor isoform X1 [K04378]
  NFATC1 (103266669): nuclear factor of activated T-cells, cytoplasmic 1 [K04446]
  ATF2 (103264952): cyclic AMP-dependent transcription factor ATF-2 isoform X1 [K04450]
  MEF2C (103275041): myocyte-specific enhancer factor 2C isoform X2 [K04454]
  103254239: RAC-gamma serine/threonine-protein kinase [K04456; EC 2.7.11.1]
  AKT1 (103257728): LOW QUALITY PROTEIN: RAC-alpha serine/threonine-protein kinase [K04456; EC 2.7.11.1]
  AKT2 (103263958): RAC-beta serine/threonine-protein kinase [K04456; EC 2.7.11.1]
  RHOA (103250976): transforming protein RhoA isoform X1 [K04513]
  103253660: transforming protein RhoA-like [K04513]
  ROCK1 (103272758): rho-associated protein kinase 1 isoform X1 [K04514; EC 2.7.11.39]
  INSR (103273081): insulin receptor isoform X1 [K04527; EC 2.7.10.1]
  GNAI2 (103255466): guanine nucleotide-binding protein G(i) subunit alpha-2 isoform X1 [K04630]
  GNAI3 (103263431): guanine nucleotide-binding protein G(k) subunit alpha [K04630]
  GNAI1 (103264772): guanine nucleotide-binding protein G(i) subunit alpha-1 [K04630]
  103258399: guanine nucleotide-binding protein G(q) subunit alpha [K04634]
  103252789: guanine nucleotide-binding protein subunit alpha-11 [K04635]
  GNA13 (103260636): guanine nucleotide-binding protein subunit alpha-13 [K04639]
  CACNA1C (103259018): voltage-dependent L-type calcium channel subunit alpha-1C [K04850]
  CACNA1D (103257199): voltage-dependent L-type calcium channel subunit alpha-1D isoform X1 [K04851]
  CACNA1F (103277252): voltage-dependent L-type calcium channel subunit alpha-1F isoform X1 [K04853]
  CACNA1S (103269543): voltage-dependent L-type calcium channel subunit alpha-1S isoform X1 [K04857]
  KCNMA1 (103261382): calcium-activated potassium channel subunit alpha-1 [K04936]
  KCNMB1 (103263398): potassium large conductance calcium-activated channel subfamily M beta member 1 [K04937]
  KCNMB2 (103253089): potassium large conductance calcium-activated channel subfamily M beta member 2 [K04938]
  KCNMB3 (103266235): potassium large conductance calcium-activated channel subfamily M beta member 3 [K04939]
  KCNMB4 (103269035): potassium large conductance calcium-activated channel subfamily M beta member 4 [K04941]
  CNGA1 (103264857): cyclic nucleotide gated channel alpha 1 [K04948]
  CNGB1 (103270519): cyclic nucleotide gated channel beta 1 [K04952]
  103256992: inositol 1,4,5-triphosphate receptor type 1 [K04958]
  ITPR2 (103261167): inositol 1,4,5-trisphosphate receptor type 2 [K04959]
  ITPR3 (103269243): inositol 1,4,5-trisphosphate receptor type 3 [K04960]
  TRPC6 (103273835): transient receptor potential cation channel subfamily C member 6 [K04969]
  KCNJ8 (103268277): potassium inwardly-rectifying channel subfamily J member 8 [K05001]
  103253083: sodium/calcium exchanger 3-like [K05849]
  103254394: LOW QUALITY PROTEIN: sodium/calcium exchanger 3-like [K05849]
  SLC8A1 (103273824): sodium/calcium exchanger 1 [K05849]
  ATP2B3 (103251041): plasma membrane calcium-transporting ATPase 3 isoform X1 [K05850; EC 7.2.2.10]
  ATP2B1 (103255174): plasma membrane calcium-transporting ATPase 1 isoform X1 [K05850; EC 7.2.2.10]
  ATP2B2 (103262034): plasma membrane calcium-transporting ATPase 2 isoform X2 [K05850; EC 7.2.2.10]
  ATP2B4 (103266445): plasma membrane calcium-transporting ATPase 4 [K05850; EC 7.2.2.10]
  PLN (103268145): cardiac phospholamban [K05852]
  ATP2A1 (103252089): sarcoplasmic/endoplasmic reticulum calcium ATPase 1 isoform X1 [K05853; EC 7.2.2.10]
  ATP2A3 (103263064): sarcoplasmic/endoplasmic reticulum calcium ATPase 3 isoform X1 [K05853; EC 7.2.2.10]
  ATP2A2 (103273725): sarcoplasmic/endoplasmic reticulum calcium ATPase 2 [K05853; EC 7.2.2.10]
  PLCB1 (103257479): 1-phosphatidylinositol 4,5-bisphosphate phosphodiesterase beta-1 isoform X1 [K05858; EC 3.1.4.11]
  PLCB4 (103261218): 1-phosphatidylinositol 4,5-bisphosphate phosphodiesterase beta-4 isoform X1 [K05858; EC 3.1.4.11]
  PLCB2 (103272341): 1-phosphatidylinositol 4,5-bisphosphate phosphodiesterase beta-2 [K05858; EC 3.1.4.11]
  PLCB3 (103275147): 1-phosphatidylinositol 4,5-bisphosphate phosphodiesterase beta-3 [K05858; EC 3.1.4.11]
  VDAC1 (103268316): voltage-dependent anion-selective channel protein 1 isoform X2 [K05862]
  SLC25A4 (103252175): ADP/ATP translocase 1 [K05863]
  103268812: solute carrier family 25 (mitochondrial adenine nucleotide translocator), member 4/5/6/31 [K05863]
  SLC25A5 (103276203): LOW QUALITY PROTEIN: ADP/ATP translocase 2 [K05863]
  CREB1 (103252293): cyclic AMP-responsive element-binding protein 1 isoform X1 [K05870]
  PPP3R2 (103255431): calcineurin subunit B type 2 [K06268]
  PPP3R1 (110595246): calcineurin subunit B type 1 [K06268]
  PPP1CA (103250671): serine/threonine-protein phosphatase PP1-alpha catalytic subunit [K06269; EC 3.1.3.16]
  PPP1CB (103251817): serine/threonine-protein phosphatase PP1-beta catalytic subunit [K06269; EC 3.1.3.16]
  103252205: serine/threonine-protein phosphatase PP1-beta [K06269; EC 3.1.3.16]
  PPP1CC (103262486): serine/threonine-protein phosphatase PP1-gamma catalytic subunit isoform X1 [K06269; EC 3.1.3.16]
  PPP1R12A (103258562): protein phosphatase 1 regulatory subunit 12A isoform X2 [K06270]
  VASP (103268828): vasodilator-stimulated phosphoprotein [K06274]
  103275000: cGMP-dependent protein kinase 1 [K07376; EC 2.7.11.12]
  ADCY2 (103252919): adenylate cyclase type 2 [K08042; EC 4.6.1.1]
  ADCY3 (103262642): adenylate cyclase type 3 [K08043; EC 4.6.1.1]
  ADCY4 (103272228): adenylate cyclase type 4 [K08044; EC 4.6.1.1]
  ADCY5 (103254816): adenylate cyclase type 5 [K08045; EC 4.6.1.1]
  ADCY6 (103273462): adenylate cyclase type 6 [K08046; EC 4.6.1.1]
  ADCY7 (103259338): adenylate cyclase type 7 [K08047; EC 4.6.1.1]
  ADCY8 (103267869): adenylate cyclase type 8 [K08048; EC 4.6.1.1]
  ADCY9 (103273680): adenylate cyclase type 9 [K08049; EC 4.6.1.1]
  CREB5 (103273492): cyclic AMP-responsive element-binding protein 5 isoform X2 [K09047]
  CREB3L3 (103249547): LOW QUALITY PROTEIN: cyclic AMP-responsive element-binding protein 3-like protein 3 [K09048]
  CREB3L4 (103252136): cyclic AMP-responsive element-binding protein 3-like protein 4 [K09048]
  CREB3L2 (103257302): cyclic AMP-responsive element-binding protein 3-like protein 2 [K09048]
  CREB3L1 (103263755): cyclic AMP-responsive element-binding protein 3-like protein 1 [K09048]
  CREB3 (103265465): cyclic AMP-responsive element-binding protein 3 isoform X1 [K09048]
  ATF6B (103271306): cyclic AMP-dependent transcription factor ATF-6 beta isoform X3 [K09049]
  GATA4 (103275043): transcription factor GATA-4 [K09183]
  MEF2A (103259292): myocyte-specific enhancer factor 2A isoform X1 [K09260]
  MEF2D (103252401): LOW QUALITY PROTEIN: myocyte-specific enhancer factor 2D [K09262]
  103254788: peptidyl-prolyl cis-trans isomerase F, mitochondrial [K09565; EC 5.2.1.8]
  103258177: LOW QUALITY PROTEIN: peptidyl-prolyl cis-trans isomerase F, mitochondrial-like [K09565; EC 5.2.1.8]
  103250785: guanylate cyclase soluble subunit alpha-2-like [K12318; EC 4.6.1.2]
  GUCY1A1 (103253703): guanylate cyclase soluble subunit alpha-3 isoform X1 [K12318; EC 4.6.1.2]
  GUCY1B1 (103253702): guanylate cyclase soluble subunit beta-1 isoform X1 [K12319; EC 4.6.1.2]
  103268507: guanylate cyclase soluble subunit beta-2 [K12319; EC 4.6.1.2]
  103261740: atrial natriuretic peptide receptor 1 [K12323; EC 4.6.1.2]
  NPR2 (103265460): atrial natriuretic peptide receptor 2 isoform X1 [K12324; EC 4.6.1.2]
  NPPA (103266203): natriuretic peptides A [K12334]
  NPPB (103266207): natriuretic peptides B [K12335]
  NPPC (103275083): natriuretic peptide C [K12336]
  IRAG1 (103271791): inositol 1,4,5-triphosphate receptor-associated 1 [K12337]
  103249472: myosin regulatory light polypeptide 9 isoform X1 [K12755]
  MYL9 (103274606): myosin regulatory light polypeptide 9 [K12755]
  NOS3 (103275280): nitric oxide synthase, endothelial isoform X1 [K13242; EC 1.14.13.39]
  PDE3B (103270415): cGMP-inhibited 3',5'-cyclic phosphodiesterase B [K13296; EC 3.1.4.17]
  PDE5A (103269791): cGMP-specific 3',5'-cyclic phosphodiesterase isoform X1 [K13762; EC 3.1.4.35]
  VDAC2 (103263904): voltage-dependent anion-selective channel protein 2 isoform X2 [K15040]
  VDAC3 (103257263): voltage-dependent anion-selective channel protein 3 isoform X1 [K15041]
  IRS1 (103259285): insulin receptor substrate 1 [K16172]
  NFATC2 (103276035): nuclear factor of activated T-cells, cytoplasmic 2 isoform X1 [K17332]
  NFATC3 (103268196): nuclear factor of activated T-cells, cytoplasmic 3 isoform X1 [K17333]
  NFATC4 (103272225): nuclear factor of activated T-cells, cytoplasmic 4 isoform X1 [K17334]
  ROCK2 (103267985): rho-associated protein kinase 2 isoform X1 [K17388; EC 2.7.11.39]
  IRS4 (103262177): insulin receptor substrate 4 [K17446]
  103270244: myosin-7 [K17751]
  103270245: myosin-6 [K17751]
  103272114: protein kinase C epsilon type [K18050; EC 2.7.11.13]
  RGS2 (103249942): regulator of G-protein signaling 2 [K18154]
  PDE2A (103272564): cGMP-dependent 3',5'-cyclic phosphodiesterase isoform X1 [K18283; EC 3.1.4.17]
  PDE3A (103258180): cGMP-inhibited 3',5'-cyclic phosphodiesterase A [K19021; EC 3.1.4.17]
  PRKG2 (103272881): cGMP-dependent protein kinase 2 isoform X1 [K19477; EC 2.7.11.12]
  PIK3CG (103252973): phosphatidylinositol 4,5-bisphosphate 3-kinase catalytic subunit gamma isoform [K21289; EC 2.7.1.153]
  PIK3R6 (103263464): phosphoinositide 3-kinase regulatory subunit 6 [K21290]
  PIK3R5 (103263465): phosphoinositide 3-kinase regulatory subunit 5 isoform X1 [K21290]
